MapMan bin: RNA biosynthesis > RNA polymerase II-dependent transcription > transcription co-activation > MEDIATOR complex > head module > component MED30
Species: Zostera marina
Database: MapMan bin assignment (PLAZA 5.0)
Identifier: 15.3.4.4.1.10
Parent bin: RNA biosynthesis > RNA polymerase II-dependent transcription > transcription co-activation > MEDIATOR complex > head module

Genes assigned to this bin (1):
- Zosma06g19260
